A KEGG organism pathway
Organism: Urbifossiella limnaea (Prokaryotes > Bacteria > Planctomycetota > Urbifossiella)
Projected from a reference pathway through KEGG orthologs, so not all of it need apply to this organism.
Only part of this genome's gene assignments is listed here.

Interactions and regulation (reference wiring, genes placed by orthology)
* Orthophosphate is linked to phoR_1 (relation type not given).
* phoR_1 activates phoB_2 by phosphorylation.
* Potassium cation activates kdpD.
* kdpD activates kdpE by phosphorylation.
* kdpE induces expression of kdpA, kdpB and kdpC.
* ntrC_2/ntrC_4/ntrC_5 induces expression of glnA/ETAA1_59790 [glnA].
* ntrC_3/zraR_5 induces expression of thlA.
* The complex of cheA_1 + cheW activates cheB_2 by phosphorylation.
* The complex of mcp4 + cheA_2 activates cheB_1 by phosphorylation.
* cheB_1 inhibits mcp4 by demethylation.
* wspC activates mcp4 by methylation.
* divK indirectly inhibits zraS_3/zraS_4/ETAA1_22860 [cckA].
* ETAA1_06500 [flgM] inhibits fliA.

Genes
* cheR2 (ETAA1_39480): chemotaxis protein methyltransferase CheR [K00575; EC 2.1.1.80]
* thlA (ETAA1_44570): Acetyl-CoA acetyltransferase [K00626; EC 2.3.1.9]
* phoD_1 (ETAA1_10870): Alkaline phosphatase D precursor [K01113; EC 3.1.3.1]
* phoD_2 (ETAA1_47710): Alkaline phosphatase D precursor [K01113; EC 3.1.3.1]
* kdpA (ETAA1_43590): potassium-transporting ATPase potassium-binding subunit [K01546]
* kdpB (ETAA1_43600): potassium-transporting ATPase ATP-binding subunit [K01547; EC 7.2.2.6]
* kdpC (ETAA1_43610): potassium-transporting ATPase KdpC subunit [K01548]
* glnA (ETAA1_23830): Glutamine synthetase [K01915; EC 6.3.1.2]
* ETAA1_59790: glutamine synthetase [K01915; EC 6.3.1.2]
* ETAA1_54380: Polysaccharide biosynthesis/export protein [K01991]
* ETAA1_61710: Polysaccharide biosynthesis/export protein [K01991]
* pstS (ETAA1_01070): phosphate transport system substrate-binding protein [K02040]
* ctaA (ETAA1_53260): heme a synthase [K02259; EC 1.17.99.9]
* outD (ETAA1_04150): pilus assembly protein CpaC [K02280]
* pulD_1 (ETAA1_04640): pilus assembly protein CpaC [K02280]
* dnaA_1 (ETAA1_00010): chromosomal replication initiator protein [K02313]
* dnaA_2 (ETAA1_02480): chromosomal replication initiator protein [K02313]
* ETAA1_06500: hypothetical protein [K02398]
* fliA (ETAA1_45800): RNA polymerase sigma factor FliA [K02405]
* ETAA1_04600: Flp/Fap pilin component [K02651]
* ETAA1_04610: Flp/Fap pilin component [K02651]
* rpoN1 (ETAA1_25750): RNA polymerase sigma-54 factor 1 [K03092]
* cheA_1 (ETAA1_39430): two-component system, chemotaxis family, sensor kinase CheA [K03407; EC 2.7.13.3]
* cheW (ETAA1_39440): purine-binding chemotaxis protein CheW [K03408]
* cheB_2 (ETAA1_39470): two-component system, chemotaxis family, protein-glutamate methylesterase/glutaminase [K03412; EC 3.1.1.61, 3.5.1.44]
* csrA_3 (ETAA1_39090): Carbon storage regulator [K03563]
* ETAA1_02850: serine protease Do [K04771; EC 3.4.21.107]
* degP_1 (ETAA1_04540): serine protease Do [K04771; EC 3.4.21.107]
* mucD_1 (ETAA1_07110): serine protease Do [K04771; EC 3.4.21.107]
* degP1_1 (ETAA1_07120): serine protease Do [K04771; EC 3.4.21.107]
* ETAA1_11900: serine protease Do [K04771; EC 3.4.21.107]
* degP_2 (ETAA1_21050): serine protease Do [K04771; EC 3.4.21.107]
* degP1_2 (ETAA1_22930): serine protease Do [K04771; EC 3.4.21.107]
* mucD_3 (ETAA1_35340): serine protease Do [K04771; EC 3.4.21.107]
* mucD_4 (ETAA1_42960): serine protease Do [K04771; EC 3.4.21.107]
* degQ (ETAA1_42970): serine protease Do [K04771; EC 3.4.21.107]
* degP_3 (ETAA1_42980): Periplasmic serine endoprotease DegP precursor [K04771; EC 3.4.21.107]
* phoR_1 (ETAA1_11540): two-component system, OmpR family, phosphate regulon sensor histidine kinase PhoR [K07636; EC 2.7.13.3]
* kdpD (ETAA1_43620): two-component system, OmpR family, sensor histidine kinase KdpD [K07646; EC 2.7.13.3]
* phoB_2 (ETAA1_50880): two-component system, OmpR family, phosphate regulon response regulator PhoB [K07657]
* kdpE (ETAA1_43630): KDP operon transcriptional regulatory protein KdpE [K07667]
* ntrC_2 (ETAA1_13290): two-component system, NtrC family, nitrogen regulation response regulator GlnG [K07712]
* ntrC_4 (ETAA1_32030): two-component system, NtrC family, nitrogen regulation response regulator GlnG [K07712]
* ntrC_5 (ETAA1_56850): two-component system, NtrC family, nitrogen regulation response regulator GlnG [K07712]
* fhlA_2 (ETAA1_12120): two-component system, NtrC family, response regulator HydG [K07713]
* ETAA1_23900: two-component system, NtrC family, response regulator HydG [K07713]
* zraR_3 (ETAA1_23960): two-component system, NtrC family, response regulator HydG [K07713]
* zraR_8 (ETAA1_47930): two-component system, NtrC family, response regulator HydG [K07713]
* zraR_9 (ETAA1_56680): two-component system, NtrC family, response regulator HydG [K07713]
* ntrC_3 (ETAA1_13390): two-component system, NtrC family, response regulator AtoC [K07714]
* zraR_5 (ETAA1_32140): two-component system, NtrC family, response regulator AtoC [K07714]
* yhjX (ETAA1_12150): MFS transporter, OFA family, oxalate/formate antiporter [K08177]
* ybhF_3 (ETAA1_32020): sodium transport system ATP-binding protein [K09697; EC 7.2.2.4]
* divK (ETAA1_01500): two-component system, cell cycle response regulator DivK [K11443]
* wspC (ETAA1_46740): chemotaxis protein methyltransferase WspC [K13486]
* mcp4 (ETAA1_46720): methyl-accepting chemotaxis protein WspA [K13487]
* cheA_2 (ETAA1_46760): two-component system, chemotaxis family, sensor histidine kinase and response regulator WspE [K13490]
* cheB_1 (ETAA1_31310): two-component system, chemotaxis family, response regulator WspF [K13491; EC 3.1.1.61]
* zraS_3 (ETAA1_22370): two-component system, cell cycle sensor histidine kinase and response regulator CckA [K13587; EC 2.7.13.3]
* ETAA1_22860: two-component system, cell cycle sensor histidine kinase and response regulator CckA [K13587; EC 2.7.13.3]
* zraS_4 (ETAA1_27880): two-component system, cell cycle sensor histidine kinase and response regulator CckA [K13587; EC 2.7.13.3]

This pathway is Two-component system - Urbifossiella limnaea.
KEGG pathway uli02020
Class: Environmental Information Processing > Signal transduction
